MapMan bin: Lipid metabolism > glycerolipid metabolism > phosphatidate biosynthesis > endoplasmic reticulum phosphatidate biosynthesis > glycerol-3-phosphate acyltransferase (GPAT9)
Species: Physcomitrium patens
Database: MapMan bin assignment (MapMan store resource 542)
Identifier: 5.2.1.2.3
Parent bin: Lipid metabolism > glycerolipid metabolism > phosphatidate biosynthesis > endoplasmic reticulum phosphatidate biosynthesis

Genes assigned to this bin (2):
- pp3c11_26030v3.1
- pp3c14_5980v3.1
